tRNA modification in Gudongella oleilytica W6

Genome GCF_004101785.1 (Tissierellia); 34 of 67 orthologous groups present.

- DusA, tRNA-dihydrouridine synthase (COG0042; EC 1.3.1.91): EC328_RS09235 (WP_128426519.1, 329 aa)
  (1) 5,6-dihydrouridine(20) in tRNA + NADP(+) = uridine(20) in tRNA + NADPH + H(+). (2) 5,6-dihydrouridine(20) in tRNA + NAD(+) = uridine(20) in tRNA + NADH + H(+)
- MiaA, tRNA A37 N6-isopentenylltransferase MiaA (COG0324; EC 2.5.1.75): EC328_RS05780 (WP_128425913.1, 316 aa)
  adenosine(37) in tRNA + dimethylallyl diphosphate = N(6)-dimethylallyladenosine(37) in tRNA + diphosphate
- MiaB, tRNA A37 methylthiotransferase MiaB (COG0621; EC 2.8.4.3): EC328_RS05695 (WP_128425896.1, 444 aa), EC328_RS05795 (WP_128425916.1, 438 aa), EC328_RS06505 (WP_128426045.1, 432 aa)
  N(6)-dimethylallyladenosine(37) in tRNA + (sulfur carrier)-SH + AH2 + 2 S-adenosyl-L-methionine = 2-methylsulfanyl-N(6)-dimethylallyladenosine(37) in tRNA + (sulfur carrier)-H + 5'-deoxyadenosine + L-methionine + A + S-adenosyl-L-homocysteine + 2 H(+)
- TsaB, tRNA A37 threonylcarbamoyladenosine modification protein TsaB (COG1214): EC328_RS02365 (WP_128425320.1, 230 aa)
- TsaC, tRNA A37 threonylcarbamoyladenosine synthetase subunit TsaC/SUA5/YrdC (COG0009; EC 2.7.7.87): EC328_RS02150 (WP_128425282.1, 349 aa)
  L-threonine + hydrogencarbonate + ATP = L-threonylcarbamoyladenylate + diphosphate + H2O
- TsaD, tRNA A37 threonylcarbamoyltransferase TsaD (COG0533; EC 2.3.1.234): EC328_RS02375 (WP_128425322.1, 335 aa), EC328_RS05945 (WP_128425944.1, 325 aa)
  L-threonylcarbamoyladenylate + adenosine(37) in tRNA = N(6)-L-threonylcarbamoyladenosine(37) in tRNA + AMP + H(+)
- TsaE, tRNA A37 threonylcarbamoyladenosine biosynthesis protein TsaE (COG0802): EC328_RS02360 (WP_128426964.1, 151 aa)
- TcdA, tRNA A37 threonylcarbamoyladenosine dehydratase (COG1179): EC328_RS05235 (WP_128425811.1, 238 aa)
- Bud32, tRNA A37 threonylcarbamoyltransferase component Bud32 (COG3642): EC328_RS07540 (WP_128426206.1, 206 aa)
- TrmD, tRNA G37 N-methylase TrmD (COG0336; EC 2.1.1.228): EC328_RS05530 (WP_128425866.1, 244 aa)
  guanosine(37) in tRNA + S-adenosyl-L-methionine = N(1)-methylguanosine(37) in tRNA + S-adenosyl-L-homocysteine + H(+)
- MnmA, tRNA U34 2-thiouridine synthase MnmA/TrmU, contains the PP-loop ATPase domain (COG0482; EC 2.8.1.13): EC328_RS09770 (WP_128426615.1, 370 aa)
  S-sulfanyl-L-cysteinyl-[protein] + uridine(34) in tRNA + AH2 + ATP = 2-thiouridine(34) in tRNA + L-cysteinyl-[protein] + A + AMP + diphosphate + H(+)
- MnmE, tRNA U34 5-carboxymethylaminomethyl modifying GTPase MnmE/TrmE (COG0486): EC328_RS11410 (WP_128426933.1, 457 aa)
- MnmG, tRNA U34 5-carboxymethylaminomethyl modifying enzyme MnmG/GidA (COG0445): EC328_RS11405 (WP_128426931.1, 632 aa)
- PcnB, tRNA nucleotidyltransferase/poly(A) polymerase (COG0617; EC 2.7.7.72): EC328_RS08510 (WP_164906084.1, 449 aa)
  a tRNA precursor + 2 CTP + ATP = a tRNA with a 3' CCA end + 3 diphosphate
- QueA, S-adenosylmethionine:tRNA-ribosyltransferase-isomerase (queuine synthetase) (COG0809; EC 2.4.99.17): EC328_RS05165 (WP_128425797.1, 341 aa)
  7-aminomethyl-7-carbaguanosine(34) in tRNA + S-adenosyl-L-methionine = epoxyqueuosine(34) in tRNA + adenine + L-methionine + 2 H(+)
- QueG, Epoxyqueuosine reductase QueG (queuosine biosynthesis) (COG1600; EC 1.17.99.6): EC328_RS08345 (WP_164906083.1, 328 aa), EC328_RS08365 (WP_128426362.1, 255 aa)
  epoxyqueuosine(34) in tRNA + AH2 = queuosine(34) in tRNA + A + H2O
- SelU, tRNA 2-selenouridine synthase SelU, contains rhodanese domain (COG2603; EC 2.5.1.-): EC328_RS04710 (WP_128425726.1, 349 aa)
- SpoU, tRNA G18 (ribose-2'-O)-methylase SpoU (COG0566; EC 2.1.1.34): EC328_RS07030 (WP_128426116.1, 267 aa), EC328_RS08965 (WP_128426474.1, 247 aa)
  guanosine(18) in tRNA + S-adenosyl-L-methionine = 2'-O-methylguanosine(18) in tRNA + S-adenosyl-L-homocysteine + H(+)
- TadA, tRNA(Arg) A34 adenosine deaminase TadA (COG0590; EC 3.5.4.33): EC328_RS00305 (WP_128424942.1, 151 aa), EC328_RS03600 (WP_128425538.1, 154 aa)
  adenosine(34) in tRNA + H2O + H(+) = inosine(34) in tRNA + NH4(+)
- RluF, tRNA(Tyr)-35 pseudouridylate synthase RluF (COG1187): EC328_RS04855 (WP_206363928.1, 243 aa), EC328_RS05880 (WP_276318555.1, 235 aa)
- Tgt, Queuine/archaeosine tRNA-ribosyltransferase (COG0343; EC 2.4.2.29): EC328_RS05170 (WP_128425798.1, 375 aa)
  7-aminomethyl-7-carbaguanine + guanosine(34) in tRNA = 7-aminomethyl-7-carbaguanosine(34) in tRNA + guanine
- TilS, tRNA(Ile)-lysidine synthase TilS/MesJ or tRNA-C32 2-thiocytidine synthase TtcA (COG0037; EC 6.3.4.19;EC 2.8.1.-): EC328_RS09305 (WP_128426531.1, 459 aa), EC328_RS11190 (WP_206363869.1, 289 aa)
  cytidine(34) in tRNA(Ile2) + L-lysine + ATP = lysidine(34) in tRNA(Ile2) + AMP + diphosphate + H(+)
- TmcAL, tRNA(Met) C34-N4-acetylcytidine synthase TmcAL (COG1323; EC 6.3.4.-): EC328_RS05455 (WP_128425852.1, 415 aa)
- Trm4, tRNA-C34 or C48 C5-methylase Trm4/Trm9 (COG0144; EC:2.1.1.229;EC 2.1.1.-): EC328_RS05380 (WP_128425837.1, 445 aa)
  5-(carboxymethyl)uridine(34) in tRNA + S-adenosyl-L-methionine = 5-(2-methoxy-2-oxoethyl)uridine(34) in tRNA + S-adenosyl-L-homocysteine
- TrmA, tRNA/tmRNA/rRNA uracil-C5-methylase, TrmA/RlmC/RlmD family (COG2265; EC 2.1.1.35;EC 2.1.1.189;EC 2.1.1.190): EC328_RS04095 (WP_164906025.1, 454 aa), EC328_RS10395 (WP_128426724.1, 545 aa)
  uridine(54) in tRNA + S-adenosyl-L-methionine = 5-methyluridine(54) in tRNA + S-adenosyl-L-homocysteine + H(+); uridine(747) in 23S rRNA + S-adenosyl-L-methionine = 5-methyluridine(747) in 23S rRNA + S-adenosyl-L-homocysteine + H(+); uridine(1939) in 23S rRNA + S-adenosyl-L-methionine = 5-methyluridine(1939) in 23S rRNA + S-adenosyl-L-homocysteine + H(+)
- Dcm, tRNA-C38 C5-methylase DNMT2/TRDMT1 (COG0270; EC 2.1.1.204): EC328_RS10350 (WP_128427054.1, 185 aa), EC328_RS10375 (WP_240671486.1, 703 aa)
  cytidine(38) in tRNA + S-adenosyl-L-methionine = 5-methylcytidine(38) in tRNA + S-adenosyl-L-homocysteine + H(+)
- TapT, tRNA-U47 aminocarboxypropyltransferase TapT (COG1187; EC:2.5.1.25): EC328_RS04855 (WP_206363928.1, 243 aa), EC328_RS05880 (WP_276318555.1, 235 aa)
  a uridine in tRNA + S-adenosyl-L-methionine = a 3-[(3S)-3-amino-3-carboxypropyl]uridine in tRNA + S-methyl-5'-thioadenosine + H(+)
- TrmK, tRNA-A22 N1-methylase (COG2384; EC 2.1.1.217): EC328_RS06390 (WP_128426026.1, 228 aa)
  adenosine(22) in tRNA + S-adenosyl-L-methionine = N(1)-methyladenosine(22) in tRNA + S-adenosyl-L-homocysteine + H(+)
- TrmL, tRNA(Leu) C34 or U34 (ribose-2'-O)-methylase TrmL, contains SPOUT domain (COG0219; EC 2.1.1.207): EC328_RS08300 (WP_128426349.1, 155 aa)
  (1) cytidine(34) in tRNA + S-adenosyl-L-methionine = 2'-O-methylcytidine(34) in tRNA + S-adenosyl-L-homocysteine + H(+). (2) 5-carboxymethylaminomethyluridine(34) in tRNA(Leu) + S-adenosyl-L-methionine = 5-carboxymethylaminomethyl-2'-O-methyluridine(34) in tRNA(Leu) + S-adenosyl-L-homocysteine + H(+)
- TrmN6, tRNA1(Val) A37 N6-methylase TrmN6 (COG4123; EC 2.1.1.223): EC328_RS01405 (WP_164905989.1, 237 aa)
  adenosine(37) in tRNA1(Val) + S-adenosyl-L-methionine = N(6)-methyladenosine(37) in tRNA1(Val) + S-adenosyl-L-homocysteine + H(+)
- TrmR, tRNA 5-hydroxyU34 O-methylase TrmR/YrrM (COG4122; EC 2.1.1.-): EC328_RS06080 (WP_128425970.1, 217 aa)
- Trm14, tRNA-G6 N2-methylase Trm14 (COG0116; EC 2.1.1.256): EC328_RS09400 (WP_128426549.1, 376 aa)
  guanosine(6) in tRNA + S-adenosyl-L-methionine = N(2)-methylguanosine(6) in tRNA + S-adenosyl-L-homocysteine + H(+)
- TruA, tRNA-U38,U39,U40 pseudouridine synthase TruA (COG0101; EC 5.4.99.12): EC328_RS08700 (WP_128426425.1, 245 aa), EC328_RS09730 (WP_128426609.1, 245 aa)
  uridine(38/39/40) in tRNA = pseudouridine(38/39/40) in tRNA
- TruB, tRNA-U55 pseudouridine synthase TruB (COG0130; EC 5.4.99.25): EC328_RS05650 (WP_240671452.1, 302 aa)
  uridine(55) in tRNA = pseudouridine(55) in tRNA
Not found in this genome: MiaE (COG4445), Pcc1 (COG2892), Trm11 (COG1041), TrmB (COG0220), MnmC (COG4121), QueC (COG0603), QueD (COG0720), QueE (COG0602), QueFC (COG0780), CCA1 (COG1746), Cgi121 (COG1617), Gcd14 (COG2519), Pus10 (COG1258), SEN2 (COG1676), Tan1 (COG1818), Thg1 (COG4021), TiaS (COG1571), TmcA (COG1444), Trl1 (COG5324), Trm5 (COG2520), Trm7 (COG0293), TrmFO (COG1206), TrmJ (COG0565), CmoB (COG0500), CmoM (COG2227), TrmO (COG1720), TrmY (COG1901), Trm1 (COG1867), Trm10 (COG2419), TruD (COG0585), Tyw1 (COG0731), Tyw3 (COG1590),  (COG2117)
